Steroid biosynthesis - Macadamia integrifolia (macadamia nut)
KEGG pathway ming00100
Organism: Macadamia integrifolia (macadamia nut) (Eukaryotes > Plants > Eudicots > Protea family)
Projected from a reference pathway through KEGG orthologs, so not all of it need apply to this organism.
Class: Metabolism > Lipid metabolism

## Phytosterol biosynthesis, squalene 2,3-epoxide => campesterol/sitosterol (module M00917, complete in this genome)
(1) (S)-2,3-Epoxysqualene <=> Cycloartenol (R03200, EC 5.4.99.8). Catalysed by cycloartenol synthase: 122073767.
(2) Cycloartenol => 24-Methylidenecycloartanol. Cycloartenol + S-Adenosyl-L-methionine <=> 24-Methylidenecycloartanol + S-Adenosyl-L-homocysteine (R07481, EC 2.1.1.41). Catalysed by sterol 24-C-methyltransferase: 122071445, 122071905, 122091901.
(3) 24-Methylidenecycloartanol => 3beta-Hydroxy-4beta,14alpha-dimethyl-9beta,19-cyclo-5alpha-ergost-24(24(1))-en-4alpha-carboxylate. 24-Methylidenecycloartanol + 6 Ferrocytochrome b5 + 3 Oxygen + 6 H+ <=> 3beta-Hydroxy-4beta,14alpha-dimethyl-9beta,19-cyclo-5alpha-ergost-24(24(1))-en-4alpha-carboxylate + 6 Ferricytochrome b5 + 4 H2O (R12377, EC 1.14.18.10). Catalysed by plant 4,4-dimethylsterol C-4alpha-methyl-monooxygenase: 122077742, 122085506.
(4) 3beta-Hydroxy-4beta,14alpha-dimethyl-9beta,19-cyclo-5alpha-ergost-24(24(1))-en-4alpha-carboxylate => Cycloeucalenone. 3beta-Hydroxy-4beta,14alpha-dimethyl-9beta,19-cyclo-5alpha-ergost-24(24(1))-en-4alpha-carboxylate + NAD+ <=> Cycloeucalenone + NADH + CO2 + H+ (R12371, EC 1.1.1.418). Catalysed by plant 3beta-hydroxysteroid-4alpha-carboxylate 3-dehydrogenase: 122089108, 122093861.
(5) Cycloeucalenone => Cycloeucalenol. Reaction R12399. No gene is listed for this step.
(6) Cycloeucalenol <=> Obtusifoliol (R03775, EC 5.5.1.9). Catalysed by cycloeucalenol cycloisomerase: 122071920.
(7) Obtusifoliol => 4alpha-Methyl-5alpha-ergosta-8,14,24(28)-trien-3beta-ol. Obtusifoliol + 3 [Reduced NADPH---hemoprotein reductase] + 3 Oxygen <=> 4alpha-Methyl-5alpha-ergosta-8,14,24(28)-trien-3beta-ol + Formate + 3 [Oxidized NADPH---hemoprotein reductase] + 4 H2O (R05731, EC 1.14.14.154). Catalysed by sterol 14alpha-demethylase: 122061785.
(8) 4alpha-Methyl-5alpha-ergosta-8,14,24(28)-trien-3beta-ol => 4alpha-Methylfecosterol. 4alpha-Methyl-5alpha-ergosta-8,14,24(28)-trien-3beta-ol + NADPH + H+ <=> 4alpha-Methylfecosterol + NADP+ (R07483, EC 1.3.1.70). Catalysed by Delta14-sterol reductase: 122061758.
(9) 4alpha-Methylfecosterol <=> 24-Methylenelophenol (R07484, EC 5.3.3.5). Catalysed by cholestenol Delta-isomerase: 122071631.
(10) 24-Methylenelophenol => 24-Ethylidenelophenol. S-Adenosyl-L-methionine + 24-Methylenelophenol <=> S-Adenosyl-L-homocysteine + 24-Ethylidenelophenol (R05776, EC 2.1.1.143). Catalysed by 24-methylenesterol C-methyltransferase: 122082429, 122083056.
(11) 24-Ethylidenelophenol => 4alpha-Carboxy-stigmasta-7,24(24(1))-dien-3beta-ol. 24-Ethylidenelophenol + 6 Ferrocytochrome b5 + 3 Oxygen + 6 H+ <=> 4alpha-Carboxy-stigmasta-7,24(24(1))-dien-3beta-ol + 6 Ferricytochrome b5 + 4 H2O (R12379, EC 1.14.18.11). Catalysed by plant 4alpha-monomethylsterol monooxygenase: 122058151, 122073165.
(12) 4alpha-Carboxy-stigmasta-7,24(24(1))-dien-3beta-ol => Avenastenone. 4alpha-Carboxy-stigmasta-7,24(24(1))-dien-3beta-ol + NAD+ <=> Avenastenone + NADH + CO2 + H+ (R12376, EC 1.1.1.418). Catalysed by plant 3beta-hydroxysteroid-4alpha-carboxylate 3-dehydrogenase: 122089108, 122093861.
(13) Avenastenone => Delta7-Avenasterol. Reaction R12401. No gene is listed for this step.
(14) Delta7-Avenasterol => 5-Dehydroavenasterol. Delta7-Avenasterol + 2 Ferrocytochrome b5 + Oxygen + 2 H+ <=> 5-Dehydroavenasterol + 2 Ferricytochrome b5 + 2 H2O (R07486, EC 1.14.19.20). Catalysed by Delta7-sterol 5-desaturase: 122078514, 122082807.
(15) 5-Dehydroavenasterol <=> Isofucosterol (R07487, EC 1.3.1.21). Catalysed by 7-dehydrocholesterol reductase: 122071172.
(16) Isofucosterol => beta-Sitosterol. Isofucosterol + NADPH + H+ <=> beta-Sitosterol + NADP+ (R07488, EC 1.3.1.-). Catalysed by Delta24-sterol reductase: 122079369.
(17) From the product of step 9: 24-Methylenelophenol => 3beta-Hydroxyergosta-7,24(24(1))-dien-4alpha-carboxylate. 24-Methylenelophenol + 6 Ferrocytochrome b5 + 3 Oxygen + 6 H+ <=> 3beta-Hydroxyergosta-7,24(24(1))-dien-4alpha-carboxylate + 6 Ferricytochrome b5 + 4 H2O (R12378, EC 1.14.18.11). Catalysed by plant 4alpha-monomethylsterol monooxygenase: 122058151, 122073165.
(18) 3beta-Hydroxyergosta-7,24(24(1))-dien-4alpha-carboxylate => Episterone. 3beta-Hydroxyergosta-7,24(24(1))-dien-4alpha-carboxylate + NAD+ <=> Episterone + NADH + CO2 + H+ (R12375, EC 1.1.1.418). Catalysed by plant 3beta-hydroxysteroid-4alpha-carboxylate 3-dehydrogenase: 122089108, 122093861.
(19) Episterone => Episterol. Reaction R12400. No gene is listed for this step.
(20) Episterol => 5-Dehydroepisterol. Episterol + 2 Ferrocytochrome b5 + Oxygen + 2 H+ <=> 5-Dehydroepisterol + 2 Ferricytochrome b5 + 2 H2O (R07491, EC 1.14.19.20). Catalysed by Delta7-sterol 5-desaturase: 122078514, 122082807.
(21) 5-Dehydroepisterol <=> 24-Methylenecholesterol (R07492, EC 1.3.1.21). Catalysed by 7-dehydrocholesterol reductase: 122071172.
(22) 24-Methylenecholesterol => Campesterol. 24-Methylenecholesterol + NADPH + H+ <=> Campesterol + NADP+ (R07493, EC 1.3.1.-). Catalysed by Delta24-sterol reductase: 122079369.

## Cholesterol biosynthesis, FPP => cholesterol (module M00101, partly present)
(1) trans,trans-Farnesyl diphosphate => Presqualene diphosphate. 2 trans,trans-Farnesyl diphosphate <=> Diphosphate + Presqualene diphosphate (R00702, EC 2.5.1.21). Catalysed by farnesyl-diphosphate farnesyltransferase: 122079422.
(2) Presqualene diphosphate => Squalene. Presqualene diphosphate + NADPH + H+ <=> Diphosphate + Squalene + NADP+ (R02872, EC 2.5.1.21). Catalysed by farnesyl-diphosphate farnesyltransferase: 122079422.
(3) Squalene => (S)-2,3-Epoxysqualene. Squalene + Oxygen + [Reduced NADPH---hemoprotein reductase] <=> (S)-2,3-Epoxysqualene + [Oxidized NADPH---hemoprotein reductase] + H2O (R02874, EC 1.14.14.17). Catalysed by squalene monooxygenase: 122070260.
(4) (S)-2,3-Epoxysqualene => Lanosterol. Reaction R03199. No gene is listed for this step.
(5) Lanosterol => 4,4-Dimethyl-5alpha-cholesta-8,14,24-trien-3beta-ol. Lanosterol + 3 [Reduced NADPH---hemoprotein reductase] + 3 Oxygen <=> 4,4-Dimethyl-5alpha-cholesta-8,14,24-trien-3beta-ol + Formate + 3 [Oxidized NADPH---hemoprotein reductase] + 4 H2O (R05640, EC 1.14.14.154). Catalysed by sterol 14alpha-demethylase: 122061785.
(6) 4,4-Dimethyl-5alpha-cholesta-8,14,24-trien-3beta-ol => 14-Demethyllanosterol. 14-Demethyllanosterol + NADP+ <=> 4,4-Dimethyl-5alpha-cholesta-8,14,24-trien-3beta-ol + NADPH + H+ (R05639, EC 1.3.1.70). Catalysed by Delta14-sterol reductase: 122061758.
(7) 14-Demethyllanosterol => 4alpha-Methylzymosterol-4-carboxylate. Reaction R07509. No gene is listed for this step.
(8) 4alpha-Methylzymosterol-4-carboxylate => 3-Keto-4-methylzymosterol. Reaction R07494. No gene is listed for this step.
(9) 3-Keto-4-methylzymosterol => 4alpha-Methylzymosterol. Reaction R07495. No gene is listed for this step.
(10) 4alpha-Methylzymosterol => 4alpha-Carboxy-5alpha-cholesta-8,24-dien-3beta-ol. Reaction R12403. No gene is listed for this step.
(11) 4alpha-Carboxy-5alpha-cholesta-8,24-dien-3beta-ol => Zymosterone. Reaction R12404. No gene is listed for this step.
(12) Zymosterone => Zymosterol. Reaction R12405. No gene is listed for this step.
(13) Zymosterol <=> 5alpha-Cholest-8-en-3beta-ol. Zymosterol + NADPH + H+ <=> 5alpha-Cholest-8-en-3beta-ol + NADP+ (R07498, EC 1.3.1.72). Catalysed by Delta24-sterol reductase: 122079369.
(14) 5alpha-Cholest-8-en-3beta-ol => Lathosterol. Lathosterol <=> 5alpha-Cholest-8-en-3beta-ol (R03353, EC 5.3.3.5). Catalysed by cholestenol Delta-isomerase: 122071631.
(15) Lathosterol => 7-Dehydrocholesterol. Lathosterol + 2 Ferrocytochrome b5 + Oxygen + 2 H+ <=> 7-Dehydrocholesterol + 2 Ferricytochrome b5 + 2 H2O (R07215, EC 1.14.19.20). Catalysed by Delta7-sterol 5-desaturase: 122078514, 122082807.
(16) 7-Dehydrocholesterol => Cholesterol. Cholesterol + NAD+ <=> 7-Dehydrocholesterol + NADH + H+ (R01451, EC 1.3.1.21). Catalysed by 7-dehydrocholesterol reductase: 122071172. Alternatively: Cholesterol + NADP+ <=> 7-Dehydrocholesterol + NADPH + H+ (R01456, EC 1.3.1.21). Catalysed by 7-dehydrocholesterol reductase: 122071172.

## Further reactions
* Zymosterol => Fecosterol. S-Adenosyl-L-methionine + Zymosterol <=> S-Adenosyl-L-homocysteine + Fecosterol (R04427, EC 2.1.1.41). Catalysed by sterol 24-C-methyltransferase: 122071445, 122071905, 122091901.
* beta-Sitosterol => Stigmasterol. beta-Sitosterol + NADPH + H+ + Oxygen <=> Stigmasterol + NADP+ + 2 H2O (R07489, EC 1.14.19.41). Catalysed by sterol 22-desaturase: 122060078, 122092751.
* Episterol => 5,7,24(28)-Ergostatrienol. Episterol + 2 Ferrocytochrome b5 + Oxygen + 2 H+ <=> 5,7,24(28)-Ergostatrienol + 2 Ferricytochrome b5 + 2 H2O (R07505). Catalysed by Delta7-sterol 5-desaturase: 122078514, 122082807.
* 24-Methylenecholesterol => 24-epi-Campesterol. 24-Methylenecholesterol + NADPH + H+ <=> 24-epi-Campesterol + NADP+ (R11096, EC 1.3.1.-). Catalysed by Delta24-sterol reductase: 122079369.
* 24-epi-Campesterol => Brassicasterol. 24-epi-Campesterol + NADPH + H+ + Oxygen <=> Brassicasterol + NADP+ + 2 H2O (R11097, EC 1.14.19.41). Catalysed by sterol 22-desaturase: 122060078, 122092751.
* Lanosterol <=> 24,25-Dihydrolanosterol. Lanosterol + NADPH + H+ <=> 24,25-Dihydrolanosterol + NADP+ (R03689, EC 1.3.1.72). Catalysed by Delta24-sterol reductase: 122079369.
* Lanosterol => 4,4-Dimethyl-5alpha-cholesta-8,14,24-trien-3beta-ol. Lanosterol + 6 Reduced ferredoxin + 6 H+ + 3 Oxygen <=> 4,4-Dimethyl-5alpha-cholesta-8,14,24-trien-3beta-ol + Formate + 6 Oxidized ferredoxin + 4 H2O (R12323, EC 1.14.15.36). Catalysed by sterol 14alpha-demethylase: 122061785.
* 14-Demethyllanosterol <=> 4,4-Dimethyl-5alpha-cholesta-8-en-3beta-ol. 14-Demethyllanosterol + NADPH + H+ <=> 4,4-Dimethyl-5alpha-cholesta-8-en-3beta-ol + NADP+ (R07499, EC 1.3.1.72). Catalysed by Delta24-sterol reductase: 122079369.
* Zymosterol <=> 5alpha-Cholesta-7,24-dien-3beta-ol (R04804, EC 5.3.3.5). Catalysed by cholestenol Delta-isomerase: 122071631.
* 7-Dehydrodesmosterol <=> 7-Dehydrocholesterol. 7-Dehydrodesmosterol + NADPH + H+ <=> 7-Dehydrocholesterol + NADP+ (R07507, EC 1.3.1.72). Catalysed by Delta24-sterol reductase: 122079369.
* Lathosterol <=> 5alpha-Cholesta-7,24-dien-3beta-ol. Lathosterol + NADP+ <=> 5alpha-Cholesta-7,24-dien-3beta-ol + NADPH + H+ (R05703, EC 1.3.1.72). Catalysed by Delta24-sterol reductase: 122079369.
* Cholesterol <=> Desmosterol. Cholesterol + NADP+ <=> Desmosterol + H+ + NADPH (R01457, EC 1.3.1.72). Catalysed by Delta24-sterol reductase: 122079369.
* Cholesterol ester => Cholesterol. Cholesterol ester + H2O <=> Cholesterol + Fatty acid (R01462, EC 3.1.1.13). Catalysed by lysosomal acid lipase/cholesteryl ester hydrolase: 122069400, 122078057, 122078134, 122078271, 122080787; TAG lipase / steryl ester hydrolase / phospholipase A2 / LPA acyltransferase: 122059481, 122087120, 122091180, 122093322.

## Compounds on the reference map, across all species
Cholesterol; trans,trans-Farnesyl diphosphate; Squalene; (S)-2,3-Epoxysqualene; 7-Dehydrocholesterol; Lathosterol; Calcidiol; Calcitriol; Ergosterol; Lanosterol; beta-Sitosterol; Campesterol; Desmosterol; Cycloartenol; Obtusifoliol; Cycloeucalenol; Cholesterol ester; Presqualene diphosphate; 5alpha-Cholest-8-en-3beta-ol; Fecosterol; 4alpha-Methylzymosterol; 7-Dehydrodesmosterol; 14-Demethyllanosterol; 24,25-Dihydrolanosterol; Zymosterol; 5alpha-Cholesta-7,24-dien-3beta-ol; Ergosta-5,7,22,24(28)-tetraen-3beta-ol; Vitamin D2; Stigmasterol; Vitamin D3; Secalciferol; Brassicasterol; Isofucosterol; 24-Methylidenecycloartanol; 4,4-Dimethyl-5alpha-cholesta-8,14,24-trien-3beta-ol; 4alpha-Methyl-5alpha-ergosta-8,14,24(28)-trien-3beta-ol; 24-Methylenelophenol; 24-Ethylidenelophenol; 4alpha-Methylfecosterol; Episterol; 5-Dehydroepisterol; 24-Methylenecholesterol; Delta7-Avenasterol; 5-Dehydroavenasterol; 4alpha-Methylzymosterol-4-carboxylate; 3-Keto-4-methylzymosterol; 4,4-Dimethyl-5alpha-cholesta-8-en-3beta-ol; Calcitetrol; 24-epi-Campesterol; 4alpha-Carboxy-5alpha-cholesta-8,24-dien-3beta-ol; 3beta-Hydroxy-4beta,14alpha-dimethyl-9beta,19-cyclo-5alpha-ergost-24(24(1))-en-4alpha-carboxylate; 3beta-Hydroxyergosta-7,24(24(1))-dien-4alpha-carboxylate; 4alpha-Carboxy-stigmasta-7,24(24(1))-dien-3beta-ol; Cycloeucalenone; Episterone; Avenastenone; Zymosterone

## Modules complete in this genome
* Phytosterol biosynthesis, squalene 2,3-epoxide => campesterol/sitosterol (M00917)

## Related pathways
* Terpenoid backbone biosynthesis; Brassinosteroid biosynthesis
